A KEGG organism pathway
Organism: Microbacterium lushaniae (Prokaryotes > Bacteria > Actinomycetota > Microbacterium)
Genes are placed on KEGG's reference pathway by orthology. The organism may not use every step.

## Reactions
2-Oxo-2,3-dihydrofuran-5-acetate => 3-Oxoadipate. 2-Oxo-2,3-dihydrofuran-5-acetate + H2O <=> 3-Oxoadipate (R02991, EC 3.1.1.24). Catalysed by 3-oxoadipate enol-lactonase: F6J85_09360.
Catechol => 2-Hydroxymuconate semialdehyde. Catechol + Oxygen <=> 2-Hydroxymuconate semialdehyde (R00816, EC 1.13.11.2). Catalysed by catechol 2,3-dioxygenase: F6J85_01785, F6J85_10290; catechol 2,3-dioxygenase: F6J85_12260.
3-Oxoadipate => 3-Oxoadipyl-CoA. Succinyl-CoA + 3-Oxoadipate <=> Succinate + 3-Oxoadipyl-CoA (R02990, EC 2.8.3.6). Catalysed by 3-oxoadipate CoA-transferase, alpha subunit: F6J85_14750; 3-oxoadipate CoA-transferase, beta subunit: F6J85_14745.
3-Oxoadipyl-CoA => Succinyl-CoA + Acetyl-CoA. Succinyl-CoA + Acetyl-CoA <=> CoA + 3-Oxoadipyl-CoA (R00829, EC 2.3.1.16). Catalysed by acetyl-CoA acyltransferase: F6J85_08710.
3,4-Dihydroxybenzoate => 3-Carboxy-cis,cis-muconate. 3,4-Dihydroxybenzoate + Oxygen <=> 3-Carboxy-cis,cis-muconate (R01631, EC 1.13.11.3). Catalysed by protocatechuate 3,4-dioxygenase, alpha subunit: pcaG (F6J85_16310); protocatechuate 3,4-dioxygenase, beta subunit: pcaH (F6J85_16315).
3-Carboxy-cis,cis-muconate => 2-Carboxy-2,5-dihydro-5-oxofuran-2-acetate. 2-Carboxy-2,5-dihydro-5-oxofuran-2-acetate <=> 3-Carboxy-cis,cis-muconate (R03307, EC 5.5.1.2). Catalysed by 3-carboxy-cis,cis-muconate cycloisomerase: F6J85_16305.
2-Carboxy-2,5-dihydro-5-oxofuran-2-acetate <=> 2-Oxo-2,3-dihydrofuran-5-acetate. 2-Carboxy-2,5-dihydro-5-oxofuran-2-acetate <=> 2-Oxo-2,3-dihydrofuran-5-acetate + CO2 (R03470, EC 4.1.1.44). Catalysed by 4-carboxymuconolactone decarboxylase: F6J85_02185, F6J85_04265, pcaC (F6J85_16295).
4-Hydroxybenzoate <=> 3,4-Dihydroxybenzoate. 4-Hydroxybenzoate + Oxygen + NADPH + H+ <=> 3,4-Dihydroxybenzoate + NADP+ + H2O (R01298, EC 1.14.13.2). Catalysed by p-hydroxybenzoate 3-monooxygenase: F6J85_14770.
3-Oxopimeloyl-CoA => Glutaryl-CoA. 3-Oxopimeloyl-CoA + CoA <=> Glutaryl-CoA + Acetyl-CoA (R05586, EC 2.3.1.16). Catalysed by acetyl-CoA acyltransferase: F6J85_08710.
Glutaryl-CoA => Crotonoyl-CoA. Glutaryl-CoA + Electron-transferring flavoprotein <=> Crotonoyl-CoA + Reduced electron-transferring flavoprotein + CO2 (R02488, EC 1.3.8.6). Catalysed by glutaryl-CoA dehydrogenase: F6J85_03815, F6J85_15830, F6J85_16340.
Crotonoyl-CoA => (S)-3-Hydroxybutanoyl-CoA. (S)-3-Hydroxybutanoyl-CoA <=> Crotonoyl-CoA + H2O (R03026, EC 4.2.1.17). Catalysed by enoyl-CoA hydratase: F6J85_15920.
(S)-3-Hydroxybutanoyl-CoA => Acetoacetyl-CoA. (S)-3-Hydroxybutanoyl-CoA + NADP+ <=> Acetoacetyl-CoA + NADPH + H+ (R01976, EC 1.1.1.157). Catalysed by 3-hydroxybutyryl-CoA dehydrogenase: F6J85_02250, F6J85_14830.
Acetoacetyl-CoA => Acetyl-CoA. 2 Acetyl-CoA <=> CoA + Acetoacetyl-CoA (R00238, EC 2.3.1.16, 2.3.1.9). Catalysed by acetyl-CoA C-acetyltransferase: F6J85_14695, F6J85_15950; acetyl-CoA acyltransferase: F6J85_08710.
(1E)-4-Oxobut-1-ene-1,2,4-tricarboxylate <=> (1E,3E)-4-Hydroxybuta-1,3-diene-1,2,4-tricarboxylate (R07839, EC 5.3.2.8). Catalysed by 4-oxalomesaconate tautomerase: F6J85_16700.
3-Sulfocatechol => 2-Hydroxymuconate. 3-Sulfocatechol + Oxygen + H2O <=> 2-Hydroxymuconate + Sulfite (R07795, EC 1.13.11.2). Catalysed by catechol 2,3-dioxygenase: F6J85_01785, F6J85_10290; catechol 2,3-dioxygenase: F6J85_12260.

Name of this pathway: Benzoate degradation - Microbacterium lushaniae
KEGG pathway mlz00362
Class: Metabolism > Xenobiotics biodegradation and metabolism
